Organism: Setaria viridis
Source: MapMan bin assignment (PLAZA 5.0)

Genes assigned to this bin (3):
- LOC117857335 (proteinaceous RNase P 2)
- LOC117848455 (proteinaceous RNase P 1, chloroplastic/mitochondrial)
- LOC117850337 (proteinaceous RNase P 1, chloroplastic/mitochondrial)

MapMan bin: RNA processing > ribonuclease activities > protein-only ribonuclease (RNase P)
Identifier: 16.6.2
Parent bin: RNA processing > ribonuclease activities
